Aminoacyl-tRNA synthetases in Pectinatus frisingensis MB139

Genome GCF_014076555.1 (Negativicutes); 22 of 26 orthologous groups present.

- AlaS, Alanyl-tRNA synthetase (COG0013; EC 6.1.1.7): F8M42_RS05065 (WP_182188258.1, 873 aa), F8M42_RS08355 (WP_182185919.1, 398 aa)
  tRNA(Ala) + L-alanine + ATP = L-alanyl-tRNA(Ala) + AMP + diphosphate
- ArgS, Arginyl-tRNA synthetase (COG0018; EC 6.1.1.19): F8M42_RS03500 (WP_268233964.1, 550 aa)
  tRNA(Arg) + L-arginine + ATP = L-arginyl-tRNA(Arg) + AMP + diphosphate
- AspS, Aspartyl-tRNA synthetase (COG0173; EC 6.1.1.12): F8M42_RS06410 (WP_182188505.1, 600 aa)
  tRNA(Asp) + L-aspartate + ATP = L-aspartyl-tRNA(Asp) + AMP + diphosphate
- CysS, Cysteinyl-tRNA synthetase (COG0215; EC 6.1.1.16): F8M42_RS07630 (WP_182185714.1, 476 aa)
  tRNA(Cys) + L-cysteine + ATP = L-cysteinyl-tRNA(Cys) + AMP + diphosphate
- GatA, Asp-tRNAAsn/Glu-tRNAGln amidotransferase A subunit or related amidase (COG0154; EC 6.3.5.7): F8M42_RS06095 (WP_182188446.1, 487 aa)
  L-glutamyl-tRNA(Gln) + L-glutamine + ATP + H2O = L-glutaminyl-tRNA(Gln) + L-glutamate + ADP + phosphate + H(+)
- GatB, Asp-tRNAAsn/Glu-tRNAGln amidotransferase B subunit (COG0064): F8M42_RS06100 (WP_182188447.1, 480 aa)
- GatC, Asp-tRNAAsn/Glu-tRNAGln amidotransferase C subunit (COG0721): F8M42_RS06090 (WP_182188445.1, 95 aa)
- GlyS, Glycyl-tRNA synthetase beta subunit (COG0751; EC 6.1.1.14): F8M42_RS12680 (WP_182188757.1, 681 aa)
  tRNA(Gly) + glycine + ATP = glycyl-tRNA(Gly) + AMP + diphosphate
- GlyQ, Glycyl-tRNA synthetase alpha subunit (COG0752; EC 6.1.1.14): F8M42_RS12685 (WP_182187101.1, 292 aa)
  tRNA(Gly) + glycine + ATP = glycyl-tRNA(Gly) + AMP + diphosphate
- HisS, Histidyl-tRNA synthetase (COG0124; EC 6.1.1.21): F8M42_RS02300 (WP_182188595.1, 382 aa), F8M42_RS06415 (WP_182188506.1, 421 aa)
  tRNA(His) + L-histidine + ATP = L-histidyl-tRNA(His) + AMP + diphosphate + H(+)
- IleS, Isoleucyl-tRNA synthetase (COG0060; EC 6.1.1.5): F8M42_RS07685 (WP_182185729.1, 1036 aa)
  tRNA(Ile) + L-isoleucine + ATP = L-isoleucyl-tRNA(Ile) + AMP + diphosphate
- LeuS, Leucyl-tRNA synthetase (COG0495; EC 6.1.1.4): F8M42_RS05775 (WP_182188389.1, 822 aa)
  tRNA(Leu) + L-leucine + ATP = L-leucyl-tRNA(Leu) + AMP + diphosphate
- LysU, Lysyl-tRNA synthetase (class II) (COG1190; EC 6.1.1.6): F8M42_RS08660 (WP_182186012.1, 497 aa)
  tRNA(Lys) + L-lysine + ATP = L-lysyl-tRNA(Lys) + AMP + diphosphate
- MetG, Methionyl-tRNA synthetase (COG0143; EC 6.1.1.10): F8M42_RS02385 (WP_182188596.1, 652 aa)
  tRNA(Met) + L-methionine + ATP = L-methionyl-tRNA(Met) + AMP + diphosphate
- PheS, Phenylalanyl-tRNA synthetase alpha subunit (COG0016; EC 6.1.1.20): F8M42_RS12670 (WP_182187097.1, 342 aa)
  tRNA(Phe) + L-phenylalanine + ATP = L-phenylalanyl-tRNA(Phe) + AMP + diphosphate + H(+)
- PheT, Phenylalanyl-tRNA synthetase beta subunit (COG0072; EC 6.1.1.20): F8M42_RS12665 (WP_182187095.1, 810 aa)
  tRNA(Phe) + L-phenylalanine + ATP = L-phenylalanyl-tRNA(Phe) + AMP + diphosphate + H(+)
- ProS, Prolyl-tRNA synthetase (COG0442; EC 6.1.1.15): F8M42_RS08795 (WP_182186040.1, 568 aa)
  tRNA(Pro) + L-proline + ATP = L-prolyl-tRNA(Pro) + AMP + diphosphate
- SerS, Seryl-tRNA synthetase (COG0172; EC 6.1.1.11): F8M42_RS11150 (WP_182186731.1, 422 aa)
  (1) tRNA(Ser) + L-serine + ATP = L-seryl-tRNA(Ser) + AMP + diphosphate + H(+). (2) tRNA(Sec) + L-serine + ATP = L-seryl-tRNA(Sec) + AMP + diphosphate + H(+)
- TrpS, Tryptophanyl-tRNA synthetase (COG0180; EC 6.1.1.2): F8M42_RS09995 (WP_196598464.1, 361 aa)
  tRNA(Trp) + L-tryptophan + ATP = L-tryptophyl-tRNA(Trp) + AMP + diphosphate + H(+)
- TyrS, Tyrosyl-tRNA synthetase (COG0162; EC 6.1.1.1): F8M42_RS09790 (WP_182186354.1, 405 aa)
  tRNA(Tyr) + L-tyrosine + ATP = L-tyrosyl-tRNA(Tyr) + AMP + diphosphate + H(+)
- ThrS, Threonyl-tRNA synthetase (COG0441; EC 6.1.1.3): F8M42_RS03050 (WP_182187911.1, 636 aa), F8M42_RS05660 (WP_182188367.1, 540 aa)
  tRNA(Thr) + L-threonine + ATP = L-threonyl-tRNA(Thr) + AMP + diphosphate + H(+)
- ValS, Valyl-tRNA synthetase (COG0525; EC 6.1.1.9): F8M42_RS04470 (WP_182188153.1, 884 aa)
  tRNA(Val) + L-valine + ATP = L-valyl-tRNA(Val) + AMP + diphosphate
Not found in this genome: AsnS (COG0017), GRS1 (COG0423), LysS (COG1384), SepRS (COG2024)
